One subsystem of 16bestgem Chordaria linearis, a genome-scale metabolic model of Chordaria linearis: 14 reactions and 24 genes.

reaction | equation | compartment | EC | gene rule | PMID
S-adenosyl-L-methionine:tRNA (cytosine34-C5)-methyltransferase | S-adenosyl-L-methionine + a cytosine34 in tRNA precursor => S-adenosyl-L-homocysteine + a 5 methylcytosine34 in tRNA precursor + H+ | cytosol | - | (C_linearis_contig71_14754_1) or (C_linearis_contig98_17129_1) or (C_linearis_contig95_16968_1) or (C_linearis_contig72_14861_1) or (C_linearis_contig17_4005_1) | -
S-adenosyl-L-methionine:tRNA (cytosine-C5)-methyltransferase | S-adenosyl-L-methionine + a cytosine40 in tRNA precursor => S-adenosyl-L-homocysteine + a 5 methylcytosine40 in tRNA precursor + H+ | cytosol | - | (C_linearis_contig71_14754_1) or (C_linearis_contig98_17129_1) or (C_linearis_contig95_16968_1) or (C_linearis_contig72_14861_1) | -
S-adenosyl-L-methionine:tRNA (cytosine-C5)-methyltransferase | S-adenosyl-L-methionine + a cytosine48 in tRNA => S-adenosyl-L-homocysteine + a 5-methylcytosine48 in tRNA + H+ | cytosol | - | (C_linearis_contig98_17129_1) or (C_linearis_contig95_16968_1) or (C_linearis_contig72_14861_1) or (C_linearis_contig71_14754_1) | -
S-adenosyl-L-methionine:tRNA (cytosine-C5)-methyltransferase | S-adenosyl-L-methionine + a cytosine49 in tRNA => S-adenosyl-L-homocysteine + a 5-methylcytosine49 in tRNA + H+ | cytosol | - | (C_linearis_contig71_14754_1) or (C_linearis_contig98_17129_1) or (C_linearis_contig95_16968_1) or (C_linearis_contig72_14861_1) | -
S-adenosyl-L-methionine:tRNA (cytidine32/guanosine34-2'-O)-methyltransferase | S-adenosyl-L-methionine + a guanosine34 in tRNA => a 2'-O-methylguanosine34 in tRNA + S-adenosyl-L-homocysteine + H+ | cytosol | - | C_linearis_contig11_1364_1 | -
N(2),N(2)-dimethylguanosine tRNA methyltransferase | S-adenosyl-L-methionine + a guanine10 in tRNA => an N2-methylguanine10 in tRNA + S-adenosyl-L-homocysteine + H+ | cytosol | - | (C_linearis_contig18_4169_1) or (C_linearis_contig59_12859_1) or (C_linearis_contig13_2267_1) or (C_linearis_contig40_10188_1) or (C_linearis_contig19_4453_1) | -
S-adenosyl-L-methionine:tRNA (guanine26-N2)-dimethyltransferase | S-adenosyl-L-methionine + a guanine26 in tRNA => an N2-methylguanine26 in tRNA + S-adenosyl-L-homocysteine + H+ | cytosol | - | (C_linearis_contig116_1675_1 and C_linearis_contig66_13885_1) or (C_linearis_contig116_1675_1) or (C_linearis_contig66_13885_1) or (C_linearis_contig19_4651_1) or (C_linearis_contig19_4652_1) | -
S-adenosyl-L-methionine:tRNA (guanine26-N2)-dimethyltransferase | S-adenosyl-L-methionine + an N2-methylguanine26 in tRNA => an N2dimethylguanine26 in tRNA + H+ + S-adenosyl-L-homocysteine | cytosol | - | (C_linearis_contig116_1675_1 and C_linearis_contig66_13885_1) or (C_linearis_contig116_1675_1) or (C_linearis_contig66_13885_1) or (C_linearis_contig19_4651_1) or (C_linearis_contig19_4652_1) | -
ABH8 | S-adenosyl-L-methionine + a carboxymethyluridine34 in tRNA => a 5-(2-methoxy-2-oxoethyl)uridine34 in tRNA + S-adenosyl-L-homocysteine | cytosol | - | (C_linearis_contig109_1121_1) or (C_linearis_contig82_16020_1) or (C_linearis_contig26_6596_1) or (C_linearis_contig82_16020_1 and C_linearis_contig26_6596_1) | -
Gcd10p-Gcd14p | S-adenosyl-L-methionine + an adenine58 in tRNA => S-adenosyl-L-homocysteine + an N1-methyladenine58 in tRNA + H+ | cytosol | - | (C_linearis_contig53_12182_1) or (C_linearis_contig59_12938_1) or (C_linearis_contig1_106_1) or (C_linearis_contig51_11990_1) | -
S-adenosyl-L-methionine:tRNAPro/His/Gly(GCC) (cytidine/adenosine4-2'-O)-methyltransferase | S-adenosyl-L-methionine + a cytidine4 in tRNAPro => S-adenosyl-L-homocysteine + a 2'-O-methylcytidine4 in tRNAPro + H+ | cytosol | - | (C_linearis_contig126_2142_1) or (C_linearis_contig40_10188_1) | -
S-adenosyl-L-methionine:tRNAPro/His/Gly(GCC) (cytidine/adenosine4-2'-O)-methyltransferase | S-adenosyl-L-methionine + a cytidine4 in tRNAGly => S-adenosyl-L-homocysteine + a 2'-O-methylcytidine4 in tRNAGly (GCC) + H+ | cytosol | - | (C_linearis_contig126_2142_1) or (C_linearis_contig40_10188_1) | -
S-adenosyl-L-methionine:tRNAPro/His/Gly(GCC) (cytidine/adenosine4-2'-O)-methyltransferase | S-adenosyl-L-methionine + an adenosine4 in tRNAHis => H+ + S-adenosyl-L-homocysteine + a 2'-O-methyladenosine4 in tRNAHis | cytosol | - | (C_linearis_contig126_2142_1) or (C_linearis_contig40_10188_1) | -
RXN-14517 | S-adenosyl-L-methionine + guanine37 in tRNAPhe => an N1-methylguanine37 in tRNAPhe + S-adenosyl-L-homocysteine + H+ | cytosol | - | C_linearis_contig20_5023_1 | -

Subsystem: tRNA methylation (yeast)